Streptococcus equinus Q6
========================

Carbohydrate-active enzymes of this genome, by CAZy family (locus or protein name [GenBank protein]).
Taxonomy ID: 1335
Lineage: cellular organisms; Bacteria; Bacillati; Bacillota; Bacilli; Lactobacillales; Streptococcaceae; Streptococcus
Glycoside Hydrolases (GH) in 43 proteins; GlycosylTransferases (GT) in 25 proteins; Polysaccharide Lyases (PL) in 2 proteins; Carbohydrate Esterases (CE) in 2 proteins; Carbohydrate-Binding Modules (CBM) in 12 proteins

GH1
  ACO4C2_01215 [XRF48141.1]
  ACO4C2_01355 (LacG) [XRF48168.1]
  ACO4C2_04645 [XRF48774.1]
  ACO4C2_05330 [XRF47140.1]
  ACO4C2_04450 [XRF48739.1]
  ACO4C2_05395 [XRF47153.1]
GH2
  ACO4C2_06670 [XRF47392.1]
GH3
  ACO4C2_06685 [XRF47395.1]
  ACO4C2_05680 [XRF47205.1]
GH13
  ACO4C2_04735 [XRF48791.1]
  ACO4C2_01400 (GtfA) [XRF48177.1]
  ACO4C2_01405 (DexB) [XRF48178.1]
  ACO4C2_09340 (TreC) [XRF47904.1]
GH13+CBM26+CBM26
  ACO4C2_07295 [XRF47513.1]
GH16
  ACO4C2_08815 (BglS) [XRF47805.1]
  ACO4C2_08820 (BglS) [XRF47806.1]
  ACO4C2_08870 (BglS) [XRF47816.1]
GH23
  ACO4C2_04720 [XRF48788.1]
GH25
  ACO4C2_06920 [XRF47441.1]
  ACO4C2_06130 [XRF47288.1]
GH32
  ACO4C2_08140 [XRF47676.1]
GH36
  ACO4C2_01380 [XRF48173.1]
  ACO4C2_01275 [XRF48152.1]
GH43
  ACO4C2_01090 [XRF48119.1]
  ACO4C2_01085 [XRF48118.1]
  ACO4C2_01080 [XRF48117.1]
GH43+CBM91
  ACO4C2_06700 [XRF47398.1]
GH51
  ACO4C2_01095 [XRF48120.1]
  ACO4C2_01105 [XRF48122.1]
GH53+CBM61
  ACO4C2_01370 [XRF48171.1]
GH70
  ACO4C2_04790 [XRF48802.1]
GH73
  ACO4C2_05850 [XRF47239.1]
  ACO4C2_01690 [XRF48229.1]
  ACO4C2_06735 [XRF47405.1]
GH77
  ACO4C2_06245 (MalQ) [XRF47309.1]
GH78
  ACO4C2_06690 [XRF47396.1]
GH94
  ACO4C2_08845 [XRF47811.1]
  ACO4C2_08840 [XRF47810.1]
GH127
  ACO4C2_01045 [XRF48111.1]
GHnc
  ACO4C2_09545 [XRF47945.1]
GT1
  ACO4C2_00995 [XRF48101.1]
GT2
  ACO4C2_04235 [XRF48702.1]
  ACO4C2_06140 [XRF47290.1]
  ACO4C2_08685 [XRF47779.1]
  ACO4C2_06155 [XRF47293.1]
  ACO4C2_04230 [XRF48701.1]
  ACO4C2_06185 [XRF47299.1]
  ACO4C2_06170 [XRF47296.1]
  ACO4C2_02140 [XRF48309.1]
  ACO4C2_02145 [XRF48310.1]
GT4
  ACO4C2_04200 (Cps2T) [XRF48695.1]
  ACO4C2_06190 (Cps2T) [XRF48885.1]
  ACO4C2_07170 [XRF47489.1]
  ACO4C2_04255 [XRF48706.1]
  ACO4C2_04225 [XRF48700.1]
  ACO4C2_07175 [XRF47490.1]
GT28
  ACO4C2_02845 [XRF48434.1]
GT35
  ACO4C2_06240 (GlgP) [XRF47308.1]
GT51
  ACO4C2_02395 (Pbp1A) [XRF48357.1]
  ACO4C2_00675 (Pbp1B) [XRF48041.1]
  ACO4C2_00915 (Pbp2A) [XRF48085.1]
GT119
  ACO4C2_06615 [XRF47382.1]
  ACO4C2_06900 (FtsW) [XRF47437.1]
GT125
  ACO4C2_03225 [XRF48509.1]
GTnc
  ACO4C2_04220 [XRF48699.1]
CE7
  ACO4C2_01295 [XRF48156.1]
CE9
  ACO4C2_02265 (NagA) [XRF48331.1]
CBM13+GH5
  ACO4C2_01250 [XRF48147.1]
CBM41+CBM41+GH13+CBM41+CBM41+CBM48+GH13
  ACO4C2_06540 [XRF47368.1]
CBM50
  ACO4C2_09550 [XRF47946.1]
  ACO4C2_08520 [XRF47748.1]
CBM66+GH32+CBM66
  ACO4C2_00820 [XRF48068.1]
CBM107+CBM13+CBM13+PL1
  ACO4C2_07160 [XRF47487.1]
CBM107+PL9
  ACO4C2_07155 [XRF47486.1]